Multi-process regulation > calcium-dependent signalling > SnRK2-interacting calcium sensor activities > SRC1-clade calcium sensor
Pisum sativum, MapMan bin assignment (PLAZA 5.0)

Identifier: 27.7.3.3
Parent bin: Multi-process regulation > calcium-dependent signalling > SnRK2-interacting calcium sensor activities

Genes assigned to this bin (1):
- Psat4g142600
